Heme biosynthesis in Chakrabartyella piscis BP5G

Genome GCF_030067835.1 (Clostridia); 4 of 14 orthologous groups present.

- GlnS, Glutamyl-tRNA synthetase (COG0008; EC 6.1.1.17): MJY40_RS03445 (WP_317855679.1, 483 aa), MJY40_RS09660 (WP_317854036.1, 558 aa)
- HemL, Glutamate-1-semialdehyde aminotransferase (COG0001; EC 5.4.3.8): MJY40_RS00835 (WP_317855197.1, 460 aa)
- HemN, Coproporphyrinogen III oxidase, SAM-dependent (COG0635; EC 1.3.98.3): MJY40_RS06565 (WP_317856194.1, 480 aa), MJY40_RS09910 (WP_317854084.1, 376 aa)
- FldA, Protoporphyrinogen IX dehydrogenase (menaquionone) (COG0716; EC 1.3.5.3): MJY40_RS01680 (WP_317855352.1, 253 aa), MJY40_RS02400 (WP_317855487.1, 274 aa), MJY40_RS11750 (WP_317854426.1, 171 aa), MJY40_RS13680 (WP_317854751.1, 148 aa), MJY40_RS15040 (WP_317854992.1, 137 aa)
Not found in this genome: HemA (COG0373), HemB (COG0113), HemC (COG0181), HemD (COG1587), HemE (COG0407), HemF (COG0408), HemY (COG1232), HemJ (COG1981), HemH (COG0276), CysG2 (COG1648)
